# Alanine, aspartate and glutamate metabolism - Juglans regia (English walnut)
KEGG pathway jre00250
Organism: Juglans regia (English walnut) (Eukaryotes > Plants > Eudicots > Walnut family)
Genes are placed on KEGG's reference pathway by orthology. The organism may not use every step.
Class: Metabolism > Amino acid metabolism

GABA (gamma-Aminobutyrate) shunt (module M00027, complete in this genome)
1. L-Glutamate => 4-Aminobutanoate. L-Glutamate <=> 4-Aminobutanoate + CO2 (R00261, EC 4.1.1.15). Catalysed by glutamate decarboxylase: 108988130, 108993168, 108997089, 109012088.
2. 4-Aminobutanoate <=> Succinate semialdehyde. 4-Aminobutanoate + Pyruvate <=> Succinate semialdehyde + L-Alanine (R10178, EC 2.6.1.96). Catalysed by 4-aminobutyrate---pyruvate transaminase: 109010285.
3. Succinate semialdehyde => Succinate. Succinate semialdehyde + NAD+ + H2O <=> Succinate + NADH + H+ (R00713, EC 1.2.1.24). Catalysed by succinate-semialdehyde dehydrogenase, mitochondrial: 108983566.

Further reactions
L-Glutamate <=> Ammonia + 2-Oxoglutarate. L-Glutamate + NAD+ + H2O <=> 2-Oxoglutarate + Ammonia + NADH + H+ (R00243, EC 1.4.1.3). Catalysed by glutamate dehydrogenase (NAD(P)+): 108981408, 108983585, 108998782.
L-Glutamine + 2-Oxoglutarate => L-Glutamate. 2 L-Glutamate + NAD+ <=> L-Glutamine + 2-Oxoglutarate + NADH + H+ (R00093, EC 1.4.1.14). Catalysed by glutamate synthase (NADH): 109004582, 109013214.
L-Glutamate <=> Ammonia + 2-Oxoglutarate. L-Glutamate + NADP+ + H2O <=> 2-Oxoglutarate + Ammonia + NADPH + H+ (R00248, EC 1.4.1.3, 1.4.1.4). Catalysed by glutamate dehydrogenase (NAD(P)+): 108981408, 108983585, 108998782; glutamate dehydrogenase (NADP+): 108982900, 109007898.
L-Glutamate => L-Glutamine. ATP + L-Glutamate + Ammonia <=> ADP + Orthophosphate + L-Glutamine (R00253, EC 6.3.1.2). Catalysed by glutamine synthetase: 108988099, 108988513, 108993245, 108995063, 109005909, 109021470.
L-Glutamine => Ammonia + L-Glutamate. L-Glutamine + H2O <=> L-Glutamate + Ammonia (R00256, EC 6.3.5.5). Catalysed by carbamoyl-phosphate synthase large subunit: 108989639; carbamoyl-phosphate synthase small subunit: 108996366.
L-Glutamine => Carbamoyl phosphate. 2 ATP + L-Glutamine + HCO3- + H2O <=> 2 ADP + Orthophosphate + L-Glutamate + Carbamoyl phosphate (R00575, EC 6.3.5.5). Catalysed by carbamoyl-phosphate synthase large subunit: 108989639; carbamoyl-phosphate synthase small subunit: 108996366.
2-Oxoglutaramate => 2-Oxoglutarate. 2-Oxoglutaramate + H2O <=> 2-Oxoglutarate + Ammonia (R00269, EC 3.5.1.3). Catalysed by omega-amidase: 109008778.
L-Glutamine => D-Glucosamine 6-phosphate. L-Glutamine + D-Fructose 6-phosphate <=> L-Glutamate + D-Glucosamine 6-phosphate (R00768, EC 2.6.1.16). Catalysed by glutamine---fructose-6-phosphate transaminase (isomerizing): 109001291.
L-Glutamine => 5-Phosphoribosylamine. 5-Phosphoribosylamine + Diphosphate + L-Glutamate <=> L-Glutamine + 5-Phospho-alpha-D-ribose 1-diphosphate + H2O (R01072, EC 2.4.2.14). Catalysed by amidophosphoribosyltransferase: 108986942, 109006546.
(S)-1-Pyrroline-5-carboxylate <=> L-Glutamate. (S)-1-Pyrroline-5-carboxylate + NAD+ + 2 H2O <=> L-Glutamate + NADH + H+ (R00707, EC 1.2.1.88). Catalysed by 1-pyrroline-5-carboxylate dehydrogenase: 108999249.
(S)-1-Pyrroline-5-carboxylate <=> L-Glutamate. (S)-1-Pyrroline-5-carboxylate + NADP+ + 2 H2O <=> L-Glutamate + NADPH + H+ (R00708, EC 1.2.1.88). Catalysed by 1-pyrroline-5-carboxylate dehydrogenase: 108999249.
L-Alanine <=> Pyruvate. L-Alanine + 2-Oxoglutarate <=> Pyruvate + L-Glutamate (R00258, EC 2.6.1.2). Catalysed by alanine transaminase: 109004987, 109013066; glutamate--glyoxylate aminotransferase: 108985586, 108989739.
L-Alanine => Pyruvate. L-Alanine + Glyoxylate <=> Pyruvate + Glycine (R00369, EC 2.6.1.44). Catalysed by alanine-glyoxylate transaminase / (R)-3-amino-2-methylpropionate-pyruvate transaminase: 108982628, 108985282, 108990021, 108996966; alanine-glyoxylate transaminase / serine-glyoxylate transaminase / serine-pyruvate transaminase: 108994646, 108999263; glutamate--glyoxylate aminotransferase: 108985586, 108989739.
2-Oxosuccinamate => Oxaloacetate. 2-Oxosuccinamate + H2O <=> Oxaloacetate + Ammonia (R00348, EC 3.5.1.3). Catalysed by omega-amidase: 109008778.
L-Aspartate <=> Oxaloacetate. L-Aspartate + 2-Oxoglutarate <=> Oxaloacetate + L-Glutamate (R00355, EC 2.6.1.1). Catalysed by aspartate aminotransferase, chloroplastic: 108992218; aspartate aminotransferase, cytoplasmic: 108984311, 109009513; aspartate aminotransferase, mitochondrial: 108989948, 108996646, 109019252.
L-Aspartate => Oxaloacetate. L-Aspartate + H2O + Oxygen <=> Oxaloacetate + Ammonia + Hydrogen peroxide (R00357, EC 1.4.3.16). Catalysed by L-aspartate oxidase: 108992773, 108997122.
L-Asparagine => L-Aspartate. L-Asparagine + H2O <=> L-Aspartate + Ammonia (R00485, EC 3.5.1.1). Catalysed by L-asparaginase / beta-aspartyl-peptidase: 108990335, 108990538, 108993925, 108993933.
L-Aspartate <=> L-Asparagine. ATP + L-Aspartate + L-Glutamine + H2O <=> AMP + Diphosphate + L-Asparagine + L-Glutamate (R00578, EC 6.3.5.4). Catalysed by asparagine synthase (glutamine-hydrolysing): 108989849, 109001576, 109002332, 109010620.
L-Aspartate => N6-(1,2-Dicarboxyethyl)-AMP. GTP + IMP + L-Aspartate <=> GDP + Orthophosphate + N6-(1,2-Dicarboxyethyl)-AMP (R01135, EC 6.3.4.4). Catalysed by adenylosuccinate synthase: 109007221.
N6-(1,2-Dicarboxyethyl)-AMP => Fumarate. N6-(1,2-Dicarboxyethyl)-AMP <=> Fumarate + AMP (R01083, EC 4.3.2.2). Catalysed by adenylosuccinate lyase: 109007046, 109013419.
L-Aspartate => N-Carbamoyl-L-aspartate. Carbamoyl phosphate + L-Aspartate <=> Orthophosphate + N-Carbamoyl-L-aspartate (R01397, EC 2.1.3.2). Catalysed by aspartate carbamoyltransferase catalytic subunit: 108984511.
L-Aspartate => N-(L-Arginino)succinate. ATP + L-Citrulline + L-Aspartate <=> AMP + Diphosphate + N-(L-Arginino)succinate (R01954, EC 6.3.4.5). Catalysed by argininosuccinate synthase: 108992980, 108994392.
N-(L-Arginino)succinate => Fumarate. N-(L-Arginino)succinate <=> Fumarate + L-Arginine (R01086, EC 4.3.2.1). Catalysed by argininosuccinate lyase: 109003912.

Compounds on the reference map, across all species
Ammonia; Pyruvate; L-Glutamate; 2-Oxoglutarate; Oxaloacetate; L-Alanine; Succinate; L-Aspartate; L-Glutamine; Fumarate; L-Asparagine; Citrate; Carbamoyl phosphate; Succinate semialdehyde; 4-Aminobutanoate; D-Glucosamine 6-phosphate; D-Aspartate; N-Carbamoyl-L-aspartate; 2-Oxoglutaramate; N-Acetyl-L-aspartate; 2-Oxosuccinamate; 5-Phosphoribosylamine; N-(L-Arginino)succinate; N6-(1,2-Dicarboxyethyl)-AMP; (S)-1-Pyrroline-5-carboxylate; N-Acetylaspartylglutamate; beta-Citryl-L-glutamate; N-Acetylaspartylglutamylglutamate

Modules complete in this genome
GABA (gamma-Aminobutyrate) shunt (M00027)

Related pathways
Glycolysis / Gluconeogenesis; Citrate cycle (TCA cycle); Arginine biosynthesis; Purine metabolism; Pyrimidine metabolism; Glycine, serine and threonine metabolism; Monobactam biosynthesis; Lysine biosynthesis; Arginine and proline metabolism; Histidine metabolism; beta-Alanine metabolism; Cyanoamino acid metabolism; D-Amino acid metabolism; Glutathione metabolism; Amino sugar and nucleotide sugar metabolism; Pyruvate metabolism; Glyoxylate and dicarboxylate metabolism; Butanoate metabolism; C5-Branched dibasic acid metabolism; Nicotinate and nicotinamide metabolism; Pantothenate and CoA biosynthesis; Porphyrin metabolism; Nitrogen metabolism
